Organism: Paraburkholderia piptadeniae. Proteins placed by automatic annotation (unreviewed entries).

Sub-pathway: 7,8-dihydrofolate from 2-amino-4-hydroxy-6-hydroxymethyl-7,8-dihydropteridine diphosphate and 4-aminobenzoate
Step 1 of 2: dihydropteroate synthase (EC 2.5.1.15). Genes: folP (BN2476_170085, A0A1N7RTA4)
  (7,8-dihydropterin-6-yl)methyl diphosphate + 4-aminobenzoate = 7,8-dihydropteroate + diphosphate [RHEA:19949]
Step 2 of 2: tetrahydrofolate synthase (EC 6.3.2.17); dihydrofolate synthase (EC 6.3.2.12). Genes: folC (BN2476_340070, A0A1N7S6V9)
  (6S)-5,6,7,8-tetrahydrofolyl-(gamma-L-Glu)(n) + L-glutamate + ATP = (6S)-5,6,7,8-tetrahydrofolyl-(gamma-L-Glu)(n+1) + ADP + phosphate + H(+) [RHEA:10580]
  7,8-dihydropteroate + L-glutamate + ATP = 7,8-dihydrofolate + ADP + phosphate + H(+) [RHEA:23584]
  10-formyltetrahydrofolyl-(gamma-L-Glu)(n) + L-glutamate + ATP = 10-formyltetrahydrofolyl-(gamma-L-Glu)(n+1) + ADP + phosphate + H(+) [RHEA:51904]
  (6R)-5,10-methylenetetrahydrofolyl-(gamma-L-Glu)(n) + L-glutamate + ATP = (6R)-5,10-methylenetetrahydrofolyl-(gamma-L-Glu)(n+1) + ADP + phosphate + H(+) [RHEA:51912]

Sub-pathway: 5,6,7,8-tetrahydrofolate from 7,8-dihydrofolate
Step 1 of 1: dihydrofolate reductase (EC 1.5.1.3). Genes: dhfrIII (BN2476_760026, A0A1N7SSF4)
  (6S)-5,6,7,8-tetrahydrofolate + NADP(+) = 7,8-dihydrofolate + NADPH + H(+) [RHEA:15009]

Not placed at a step:
Other members. Genes: folK (BN2476_80058, A0A1N7RLX6)

Pathway: tetrahydrofolate biosynthesis (cofactor biosynthesis) in Paraburkholderia piptadeniae.
